Vitamin B6 metabolism - Halarcobacter ebronensis
KEGG pathway hebr00750
Organism: Halarcobacter ebronensis (Prokaryotes > Bacteria > Campylobacterota > Halarcobacter)
The steps and any description are KEGG's general ones. This genome's genes are matched to them by orthology.
Class: Metabolism > Metabolism of cofactors and vitamins

Pyridoxal phosphate biosynthesis, erythrose-4P => pyridoxal-P (module M00124, partly present)
Step 1: D-Erythrose 4-phosphate <=> 4-Phospho-D-erythronate. Reaction R01825. No gene is listed for this step.
Step 2: 4-Phospho-D-erythronate <=> 2-Oxo-3-hydroxy-4-phosphobutanoate. Reaction R04210. No gene is listed for this step.
Step 3: 2-Oxo-3-hydroxy-4-phosphobutanoate <=> O-Phospho-4-hydroxy-L-threonine. Reaction R05085. No gene is listed for this step.
Step 4: O-Phospho-4-hydroxy-L-threonine => 2-Amino-3-oxo-4-phosphonooxybutyrate. O-Phospho-4-hydroxy-L-threonine + NAD+ <=> 2-Amino-3-oxo-4-phosphonooxybutyrate + NADH + H+ (R05681, EC 1.1.1.262). Catalysed by 4-hydroxythreonine-4-phosphate dehydrogenase: pdxA (AEBR_0888).
Step 5: 2-Amino-3-oxo-4-phosphonooxybutyrate => 3-Amino-2-oxopropyl phosphate. 2-Amino-3-oxo-4-phosphonooxybutyrate <=> 3-Amino-2-oxopropyl phosphate + CO2 (R07406, EC 1.1.1.262). Catalysed by 4-hydroxythreonine-4-phosphate dehydrogenase: pdxA.
Step 6: 3-Amino-2-oxopropyl phosphate => Pyridoxine phosphate. 3-Amino-2-oxopropyl phosphate + 1-Deoxy-D-xylulose 5-phosphate <=> Pyridoxine phosphate + Orthophosphate + 2 H2O (R05838, EC 2.6.99.2). Catalysed by pyridoxine 5-phosphate synthase: pdxJ (AEBR_0889).
Step 7: Pyridoxine phosphate => Pyridoxal phosphate. Pyridoxine phosphate + Oxygen <=> Hydrogen peroxide + Pyridoxal phosphate (R00278, EC 1.4.3.5). Catalysed by pyridoxamine 5'-phosphate oxidase: pdxH (AEBR_1395).

Further reactions
* O-Phospho-4-hydroxy-L-threonine => 4-Hydroxy-L-threonine. O-Phospho-4-hydroxy-L-threonine + H2O <=> 4-Hydroxy-L-threonine + Orthophosphate (R05086, EC 4.2.3.1). Catalysed by threonine synthase: thrC (AEBR_0456).
* Pyridoxine <=> Pyridoxal. Pyridoxine + Oxygen <=> Pyridoxal + Hydrogen peroxide (R01711, EC 1.4.3.5). Catalysed by pyridoxamine 5'-phosphate oxidase: pdxH.
* Pyridoxamine phosphate => Pyridoxal phosphate. Pyridoxamine phosphate + H2O + Oxygen <=> Pyridoxal phosphate + Ammonia + Hydrogen peroxide (R00277, EC 1.4.3.5). Catalysed by pyridoxamine 5'-phosphate oxidase: pdxH.
* Pyridoxamine <=> Pyridoxal. Pyridoxamine + H2O + Oxygen <=> Pyridoxal + Ammonia + Hydrogen peroxide (R01710, EC 1.4.3.5). Catalysed by pyridoxamine 5'-phosphate oxidase: pdxH.
